bckdhbl
Organism: Danio rerio

Ligands in cell-cell communication lists:
- c1qa: listed by ConnectomeDB2025; inferred from the human pair; PMID 28325905
- c1qb: listed by ConnectomeDB2025; inferred from the human pair; PMID 28325905
- c1qc: listed by ConnectomeDB2025; inferred from the human pair; PMID 28325905
- lgals3bp.1: listed by ConnectomeDB2025; inferred from the human pair; PMID 25320078
- s100s: listed by ConnectomeDB2025; inferred from the human pair; PMID 24216507